A KEGG organism pathway
Organism: Photorhabdus laumondii subsp. laumondii TTO1 (Prokaryotes > Bacteria > Enterobacteria > Photorhabdus)
Projected from a reference pathway through KEGG orthologs, so not all of it need apply to this organism.

Reactions:
* 7,9,12-Octaketide intermediate 1 => 7,9,12-Octaketide intermediate 2. 7,9,12-Octaketide intermediate 1 + NADPH + H+ <=> 7,9,12-Octaketide intermediate 2 + NADP+ (R09262, EC 1.1.1.-). Catalysed by ketoreductase: unnamed protein product (plu4194).
* 7,9,12-Octaketide intermediate 2 => 7,9,12-Octaketide intermediate 3. 7,9,12-Octaketide intermediate 2 <=> 7,9,12-Octaketide intermediate 3 + 2 H2O (R09265, EC 4.2.1.-). Catalysed by aromatase: unnamed protein product (plu4187).
* 18-Carbamoyl-3,5,7,9,11,13,15,17-octaoxooctadecanoyl-[acp] => C-9 Reduced nonaketamide. 18-Carbamoyl-3,5,7,9,11,13,15,17-octaoxooctadecanoyl-[acp] + NADPH + H+ <=> C-9 Reduced nonaketamide + NADP+ (R06642, EC 1.1.1.-). Catalysed by ketoreductase: unnamed protein product.
* 7,9,12-Decaketide intermediate 1 => 7,9,12-Decaketide intermediate 2. 7,9,12-Decaketide intermediate 1 + NADPH + H+ <=> 7,9,12-Decaketide intermediate 2 + NADP+ (R09263, EC 1.1.1.-). Catalysed by ketoreductase: unnamed protein product.
* Links 7,9,12-Decaketide intermediate 4 and 7,9,12-Decaketide intermediate 5. 7,9,12-Decaketide intermediate 4 + NADPH + H+ <=> 7,9,12-Decaketide intermediate 5 + NADP+ (R09264, EC 1.1.1.-). Catalysed by ketoreductase: unnamed protein product.

This pathway is Biosynthesis of type II polyketide backbone - Photorhabdus laumondii subsp. laumondii TTO1.
KEGG pathway plu01056
Class: Metabolism > Metabolism of terpenoids and polyketides
